Photosynthesis > photophosphorylation > photosystem I > assembly and maintenance
Pisum sativum, MapMan bin assignment (PLAZA 5.0)

Identifier: 1.1.4.3
Parent bin: Photosynthesis > photophosphorylation > photosystem I
Child terms with annotated genes: Photosynthesis > photophosphorylation > photosystem I > assembly and maintenance > assembly factor (HCF101) (1); Photosynthesis > photophosphorylation > photosystem I > assembly and maintenance > assembly factor (PPD1) (1); Photosynthesis > photophosphorylation > photosystem I > assembly and maintenance > assembly factor (PYG7) (1); Photosynthesis > photophosphorylation > photosystem I > assembly and maintenance > assembly factor (Y3IP1) (1); Photosynthesis > photophosphorylation > photosystem I > assembly and maintenance > assembly factor (PSA2) (1); Photosynthesis > photophosphorylation > photosystem I > assembly and maintenance > assembly factor (PSA3) (1)

Photosynthesis > photophosphorylation > photosystem I > assembly and maintenance > assembly factor (HCF101) (1):
- Psat1g039560

Photosynthesis > photophosphorylation > photosystem I > assembly and maintenance > assembly factor (PPD1) (1):
Psat3g014240

Photosynthesis > photophosphorylation > photosystem I > assembly and maintenance > assembly factor (PYG7) (1):
- Psat6g186640

Photosynthesis > photophosphorylation > photosystem I > assembly and maintenance > assembly factor (Y3IP1) (1):
Psat0s2609g0120

Photosynthesis > photophosphorylation > photosystem I > assembly and maintenance > assembly factor (PSA2) (1):
- Psat6g238960

Photosynthesis > photophosphorylation > photosystem I > assembly and maintenance > assembly factor (PSA3) (1):
Psat1g058640
